AGORA2 Burkholderia cepacia LO6: Reactions with no subsystem
Organism: Burkholderia cepacia LO6
25 reactions and 14 genes.

reaction | equation | compartment | EC | gene rule | PMID
ATPS4pp: ATP synthase (four protons for one ATP), periplasmatic | ADP [cytosol] + 4 proton [periplasm] + hydrogenphosphate [cytosol] → ATP [cytosol] + Water [cytosol] + 3 proton [cytosol] | several | - | - | -
CYO1b: cytochrome-c oxidase (2 protons) | 2 Ferrocytochrome C + 2 proton + 0.5 O2 → 2 Ferricytochrome c + Water | cytosol | 1.9.3.1 | (Burkholderia_cepacia_LO6__.RAST.CDS.466 or Burkholderia_cepacia_LO6__.RAST.CDS.1503) or (Burkholderia_cepacia_LO6__.RAST.CDS.1504 or Burkholderia_cepacia_LO6__.RAST.CDS.467 or Burkholderia_cepacia_LO6__.RAST.CDS.468) or (Burkholderia_cepacia_LO6__.RAST.CDS.1508 or Burkholderia_cepacia_LO6__.RAST.CDS.468 or Burkholderia_cepacia_LO6__.RAST.CDS.467) | -
CYOO3pp: cytochrome-c oxidase (H+/e- = 2), periplasmatic | 2 Ferrocytochrome C [cytosol] + 6 proton [cytosol] + 0.5 O2 [cytosol] → 2 Ferricytochrome c [cytosol] + Water [cytosol] + 4 proton [periplasm] | several | - | - | -
CYTBDpp: cytochrome oxidase bd (ubiquinol-8: 2 protons), periplasmatic | 2 proton [cytosol] + 0.5 O2 [cytosol] + Ubiquinol-8 [cytosol] → Water [cytosol] + 2 proton [periplasm] + Ubiquinone-8 [cytosol] | several | - | - | -
FDH2pp: formate dehydrogenase (quinone-8: 2 protons), periplasmatic | Formate [cytosol] + 3 proton [cytosol] + Ubiquinone-8 [cytosol] → Carbon dioxide [cytosol] + 2 proton [periplasm] + Ubiquinol-8 [cytosol] | several | - | - | -
FDMO: FMNH2-dependent monooxygenase | Reduced FMN + Isethionic acid + O2 → FMN + glycolaldehyde + Water + proton + Sulfite | cytosol | 1.14.14.5 | Burkholderia_cepacia_LO6__.RAST.CDS.2957 or Burkholderia_cepacia_LO6__.RAST.CDS.5757 or Burkholderia_cepacia_LO6__.RAST.CDS.5554 | -
FDMO2: FMNH2-dependent monooxygenase (methanesulfonate) | Reduced FMN + methanesulfonate + O2 → formaldehyde + FMN + Water + proton + Sulfite | cytosol | 1.14.14.34, 1.14.14.5, 1.14.14. | Burkholderia_cepacia_LO6__.RAST.CDS.2957 or Burkholderia_cepacia_LO6__.RAST.CDS.5554 or Burkholderia_cepacia_LO6__.RAST.CDS.5757 | -
FDMO3: FMNH2-dependent monooxygenase (ethanesulfonate) | ethanesulfonate + Reduced FMN + O2 → Acetaldehyde + FMN + Water + proton + Sulfite | cytosol | - | Burkholderia_cepacia_LO6__.RAST.CDS.2957 or Burkholderia_cepacia_LO6__.RAST.CDS.5554 or Burkholderia_cepacia_LO6__.RAST.CDS.5757 | -
FDMO4: FMNH2-dependent monooxygenase (butanesulfonate) | butanesulfonate + Reduced FMN + O2 → Butanal + FMN + Water + proton + Sulfite | cytosol | 1.14.14.5 | Burkholderia_cepacia_LO6__.RAST.CDS.5757 or Burkholderia_cepacia_LO6__.RAST.CDS.5554 or Burkholderia_cepacia_LO6__.RAST.CDS.2957 | -
FDMO5: FMN-dependent monooxygenase (hexanesulfonate) | Reduced FMN + hexanesulfonate + O2 → FMN + Water + proton + hexanal + Sulfite | cytosol | - | Burkholderia_cepacia_LO6__.RAST.CDS.5757 or Burkholderia_cepacia_LO6__.RAST.CDS.5554 or Burkholderia_cepacia_LO6__.RAST.CDS.2957 | -
FDMO6: FMNH2-dependent monooxygenase (sulfoacetate) | Reduced FMN + O2 + sulfoacetate → FMN + glyoxylate + Water + proton + Sulfite | cytosol | - | Burkholderia_cepacia_LO6__.RAST.CDS.2957 or Burkholderia_cepacia_LO6__.RAST.CDS.5757 or Burkholderia_cepacia_LO6__.RAST.CDS.5554 | -
FRDOr: ferredoxin oxidoreductase | Reduced ferredoxin + Nicotinamide adenine dinucleotide phosphate ⇌ Oxidized ferredoxin + proton + Nicotinamide adenine dinucleotide phosphate - reduced | cytosol | 1.18.1.2 | Burkholderia_cepacia_LO6__.RAST.CDS.1278 | -
HYD1pp: hydrogenase (ubiquinone-8: 2 protons), periplasmatic | Hydrogen [cytosol] + 2 proton [cytosol] + Ubiquinone-8 [cytosol] → 2 proton [periplasm] + Ubiquinol-8 [cytosol] | several | - | - | -
NADH5: NADH dehydrogenase (ubiquinone-8 ) | proton + Nicotinamide adenine dinucleotide - reduced + Ubiquinone-8 → Nicotinamide adenine dinucleotide + Ubiquinol-8 | cytosol | 1.6.5.3 | Burkholderia_cepacia_LO6__.RAST.CDS.5050 | -
NADH6pp: NADH dehydrogenase (ubiquinone-8 & 3.5 protons), periplasmatic | 4.5 proton [cytosol] + Nicotinamide adenine dinucleotide - reduced [cytosol] + Ubiquinone-8 [cytosol] → 3.5 proton [periplasm] + Nicotinamide adenine dinucleotide [cytosol] + Ubiquinol-8 [cytosol] | several | - | - | -
NO3R1pp: Nitrate reductase (Ubiquinol-8), periplasmatic | 2 proton [cytosol] + Nitrate [cytosol] + Ubiquinol-8 [cytosol] → Water [cytosol] + 2 proton [periplasm] + Nitrite [cytosol] + Ubiquinone-8 [cytosol] | several | - | - | -
NTRIR2x: nitrite Reductase (NADH) | 5 proton + 3 Nicotinamide adenine dinucleotide - reduced + Nitrite → 2 Water + 3 Nicotinamide adenine dinucleotide + Ammonium | cytosol | 1.7.1.15 | Burkholderia_cepacia_LO6__.RAST.CDS.5803 and Burkholderia_cepacia_LO6__.RAST.CDS.5802 and Burkholderia_cepacia_LO6__.RAST.CDS.5804 | -
NTRIR2y: Nitrite reductase (NADP) | 5 proton + 3 Nicotinamide adenine dinucleotide phosphate - reduced + Nitrite → 2 Water + 3 Nicotinamide adenine dinucleotide phosphate + Ammonium | cytosol | 1.7.1.4 | Burkholderia_cepacia_LO6__.RAST.CDS.5804 or Burkholderia_cepacia_LO6__.RAST.CDS.5803 | -
CYTBD2pp: cytochrome oxidase bd (menaquinol-8: 2 protons), periplasmatic | 2 proton [cytosol] + Menaquinol 8 [cytosol] + 0.5 O2 [cytosol] → Water [cytosol] + 2 proton [periplasm] + Menaquinone 8 [cytosol] | several | - | - | -
NADH10: NADH dehydrogenase (menaquinone-8 & 0 protons) | proton + Menaquinone 8 + Nicotinamide adenine dinucleotide - reduced → Menaquinol 8 + Nicotinamide adenine dinucleotide | cytosol | 1.6.5.3 | Burkholderia_cepacia_LO6__.RAST.CDS.5050 | -
NO3R2pp: Nitrate reductase (Menaquinol-8), periplasmatic | 2 proton [cytosol] + Menaquinol 8 [cytosol] + Nitrate [cytosol] → Water [cytosol] + 2 proton [periplasm] + Menaquinone 8 [cytosol] + Nitrite [cytosol] | several | - | - | -
bio1 | 0.0030965 10-Formyltetrahydrofolate + 0.0030965 2-Demethylmenaquinone 8 + 0.0030965 5-Methyltetrahydrofolate + 0.0030965 acyl carrier protein + 0.025011 Peptidoglycan polymer (n subunits) + 0.0030965 Adenosylcobalamin + 0.42793 L-alanine + 0.0030965 S-Adenosyl-L-methionine + 0.2467 L-arginine + 0.20083 L-asparagine + 0.20083 L-aspartate + 40.1102 ATP + 0.0030965 calcium(2+) + 0.0030965 Chloride + 0.010648 cardiolipin (tetraoctadecanoyl, n-C18:0) + 0.010648 cardiolipin (14-methyl-hexadecanoyl, anteiso-C17) + 0.010648 cardiolipin (15-methyl-hexadecanoyl, iso-C17) + 0.0030965 Coenzyme A + 0.0030965 Co2+ + 0.025011 core oligosaccharide lipid A + 0.084104 CTP + 0.0030965 Cu2+ + 0.076147 L-cysteine + 0.010574 dATP + 0.021461 dCTP + 0.021461 dGTP + DNA replication + 0.02504 dTDP-L-rhamnose + 0.010574 dTTP + 0.0030965 Flavin adenine dinucleotide oxidized + 0.0030965 Fe2+ + 0.0030965 Fe3+ + 0.21909 L-glutamine + 0.21909 L-glutamate + 0.50987 Glycine + 0.0030965 Reduced glutathione + 0.13541 GTP + 35.5403 Water + 0.079264 L-histidine + 0.2418 L-isoleucine + 0.0030965 potassium + 0.02504 KDO(2)-lipid IV(A) with laurate + 0.37539 L-leucine + 0.28544 L-lysine + 0.1278 L-methionine + 0.0030965 magnesium + 0.0030965 Mn2+ + 0.0030965 Menaquinone 8 + 0.0030965 Nicotinamide adenine dinucleotide + 0.0030965 Nicotinamide adenine dinucleotide phosphate + 0.010648 phosphatidylethanolamine (dioctadecanoyl, n-C18:0) + 0.010648 Phosphatidylethanolamine (14-methyl-hexadecanoyl, anteiso-C17) + 0.010648 Phosphatidylethanolamine (15-methyl-hexadecanoyl, iso-C17) + 0.010648 Phosphatidylglycerol (dioctadecanoyl, n-C18:0) + 0.010648 Phosphatidylglycerol (14-methyl-hexadecanoyl, anteiso-C17) + 0.010648 Phosphatidylglycerol (15-methyl-hexadecanoyl, iso-C17) + 0.15452 L-phenylalanine + 0.0030965 Protoheme + 0.18435 L-proline + Protein biosynthesis + 0.0030965 Putrescine + 0.0030965 Pyridoxal 5-phosphate + 0.0030965 Ubiquinone-8 + 0.0030965 Riboflavin + RNA transcription + 0.17946 L-serine + 0.0030965 Siroheme + 0.0030965 sulfate + 0.0030965 Spermidine + 0.0030965 5,6,7,8-Tetrahydrofolate + 0.0030965 Thiamine diphosphate + 0.21107 L-threonine + 0.047202 L-tryptophan + 0.12068 L-tyrosine + 0.025011 Undecaprenyl diphosphate + 0.090832 UTP + 0.35223 L-valine + 0.0030965 Zinc → 0.025011 Peptidoglycan polymer (n-1 subunits) + 40 ADP + 0.0030965 apoprotein + Produced biomass + 0.0030965 Cobinamide + 0.0030965 5,6-Dimethylbenzimidazole + 40 proton + 39.9969 hydrogenphosphate + 0.48459 Diphosphate | cytosol | - | - | -
TMAOR1epp: Trimethylamine N-oxide reductase menaquinol 8 (extracellular) irreversible, periplasmatic | proton [periplasm] + Menaquinol 8 [cytosol] + Trimethylamine N-oxide [periplasm] → Water [periplasm] + Menaquinone 8 [cytosol] + trimethylamine [periplasm] | several | - | - | -
TMAOR2epp: Trimethylamine N-oxide reductase demethylmenaquinol 8 (extracellular), periplasmatic | 2-Demethylmenaquinol 8 [cytosol] + proton [periplasm] + Trimethylamine N-oxide [periplasm] ⇌ 2-Demethylmenaquinone 8 [cytosol] + Water [periplasm] + trimethylamine [periplasm] | several | - | - | -
NADH9: NADH dehydrogenase (demethylmenaquinone-8 & 0 protons) | 2-Demethylmenaquinone 8 + proton + Nicotinamide adenine dinucleotide - reduced → 2-Demethylmenaquinol 8 + Nicotinamide adenine dinucleotide | cytosol | 1.6.5.3 | Burkholderia_cepacia_LO6__.RAST.CDS.5050 | -

Genes: Burkholderia_cepacia_LO6__.RAST.CDS.466, Burkholderia_cepacia_LO6__.RAST.CDS.1503, Burkholderia_cepacia_LO6__.RAST.CDS.1504, Burkholderia_cepacia_LO6__.RAST.CDS.467, Burkholderia_cepacia_LO6__.RAST.CDS.468, Burkholderia_cepacia_LO6__.RAST.CDS.1508, Burkholderia_cepacia_LO6__.RAST.CDS.2957, Burkholderia_cepacia_LO6__.RAST.CDS.5757, Burkholderia_cepacia_LO6__.RAST.CDS.5554, Burkholderia_cepacia_LO6__.RAST.CDS.1278, Burkholderia_cepacia_LO6__.RAST.CDS.5050, Burkholderia_cepacia_LO6__.RAST.CDS.5803, Burkholderia_cepacia_LO6__.RAST.CDS.5802, Burkholderia_cepacia_LO6__.RAST.CDS.5804